A KEGG organism pathway
Organism: Methylobacterium mesophilicum (Prokaryotes > Bacteria > Alphaproteobacteria > Methylobacterium)
Projected from a reference pathway through KEGG orthologs, so not all of it need apply to this organism.
Only part of this genome's gene assignments is listed here.

Reactions:
- Geranylgeranyl diphosphate => Prephytoene diphosphate. 2 Geranylgeranyl diphosphate <=> Diphosphate + Prephytoene diphosphate (R02065, EC 2.5.1.32). Catalysed by 15-cis-phytoene synthase: MMSR116_20325.
- Prephytoene diphosphate => 15-cis-Phytoene. Prephytoene diphosphate <=> Diphosphate + 15-cis-Phytoene (R04218, EC 2.5.1.32). Catalysed by 15-cis-phytoene synthase: MMSR116_20325.
- 1-Hydroxy-1,2-dihydrolycopene => 3,4-Dehydrorhodopin. 1-Hydroxy-1,2-dihydrolycopene + Acceptor <=> 3,4-Dehydrorhodopin + Reduced acceptor (R07520, EC 1.3.99.27). Catalysed by 1-hydroxycarotenoid 3,4-desaturase: crtI (MMSR116_13595).
- Rhodovibrin <=> Hydroxyspirilloxanthin (R07523, EC 1.3.99.27). Catalysed by 1-hydroxycarotenoid 3,4-desaturase: crtI.
- 4,4'-Diaponeurosporen-4-al => 4,4'-Diaponeurosporenic acid. 4,4'-Diaponeurosporen-4-al + Reduced acceptor + Oxygen <=> 4,4'-Diaponeurosporenic acid + Acceptor + H2O (R09728, EC 1.2.99.-). Catalysed by diapolycopene oxygenase: crtI (MMSR116_03635).
- Prephytoene diphosphate => 15-cis-Phytoene. Prephytoene diphosphate <=> all-trans-Phytoene + Diphosphate (R07270, EC 2.5.1.32). Catalysed by 15-cis-phytoene synthase: MMSR116_20325.
- Chloroxanthin <=> Demethylspheroidene (R07534, EC 1.3.99.27). Catalysed by 1-hydroxycarotenoid 3,4-desaturase: crtI.
- 4,4'-Diaponeurosporene => 4,4'-Diaponeurosporenic acid. 4,4'-Diaponeurosporene + 3 Reduced acceptor + 3 Oxygen <=> 4,4'-Diaponeurosporenic acid + 3 Acceptor + 4 H2O (R07654). Catalysed by diapolycopene oxygenase: crtI.
- 4,4'-Diapolycopene => 4,4'-Diapolycopenedial. 4,4'-Diapolycopene + 4 Reduced acceptor + 4 Oxygen <=> 4,4'-Diapolycopenedial + 4 Acceptor + 6 H2O (R09671, EC 1.14.99.44). Catalysed by diapolycopene oxygenase: crtI.
- 1'-Hydroxy-gamma-carotene <=> 1'-Hydroxytorulene (R07517, EC 1.14.99.-). Catalysed by 1-hydroxycarotenoid 3,4-desaturase: crtI.

This pathway is Carotenoid biosynthesis - Methylobacterium mesophilicum.
KEGG pathway mmes00906
Class: Metabolism > Metabolism of terpenoids and polyketides

Modules complete in this genome:
- Spirilloxanthin biosynthesis, bacteria, lycopene => spirilloxanthin (M01039)
